Phospholipid metabolism in Serinibacter arcticus

Class: Lipid metabolism. Proteins placed by automatic annotation (unreviewed entries).

Other members. Genes: C8046_01310 (A0A2U1ZRK5), pgsA (C8046_04610, A0A2U1ZSX6), SERN_0094 (A0A4Z1E541)
